Methionine biosynthesis in Pseudoleptotrichia goodfellowii JCM16774

Genome GCF_007990505.1 (Fusobacteriota); 6 of 10 orthologous groups present.

- ThrA, Homoserine dehydrogenase (COG0460; EC 1.1.1.3): FVE72_RS06885 (WP_026737776.1, 399 aa)
- MetA, Homoserine O-succinyltransferase (COG1897; EC 2.3.1.46): FVE72_RS07495 (WP_026737857.1, 305 aa)
- MetC, Cystathionine gamma-synthase (COG0626; EC 2.5.1.48): FVE72_RS05405 (WP_026737562.1, 379 aa), FVE72_RS09200 (WP_026738116.1, 378 aa)
- MetH1, Methionine synthase I (cobalamin-dependent), methyltransferase domain (COG0646; EC 2.1.1.13): FVE72_RS04820 (WP_051411746.1, 1166 aa), FVE72_RS04825 (WP_026737469.1, 322 aa)
- MetH2, Methionine synthase I, cobalamin-binding domain (COG1410; EC 2.1.1.13): FVE72_RS04820 (WP_051411746.1, 1166 aa)
- MetK, S-adenosylmethionine synthetase (COG0192; EC 2.5.1.6): FVE72_RS03820 (WP_026737315.1, 383 aa)
Not found in this genome: MET2 (COG2021), MET17 (COG2873), MetE (COG0620), MetK2 (COG1812)
